Glutamine biosynthesis in Phaeobacter gallaeciensis DSM 26640

Genome GCF_000511385.1 (Alphaproteobacteria); 6 of 6 orthologous groups present.

- GdhA, Glutamate dehydrogenase (COG0334; EC 1.4.1.2;EC 1.4.1.4): GAL_RS06595 (WP_024096807.1, 351 aa), GAL_RS12790 (WP_024097991.1, 476 aa)
  L-glutamate + NAD(+) + H2O = 2-oxoglutarate + NH4(+) + NADH + H(+); L-glutamate + NADP(+) + H2O = 2-oxoglutarate + NH4(+) + NADPH + H(+)
- GlnA, Glutamine synthetase (COG0174; EC 6.3.1.2): GAL_RS03450 (WP_024096201.1, 450 aa), GAL_RS07410 (WP_024096968.1, 468 aa), GAL_RS11385 (WP_024097732.1, 439 aa), GAL_RS11395 (WP_024097734.1, 452 aa), GAL_RS14430 (WP_024098304.1, 483 aa)
  L-glutamate + NH4(+) + ATP = L-glutamine + ADP + phosphate + H(+)
- GltB1, Glutamate synthase domain 1 (COG0067; EC 1.4.1.13): GAL_RS17995 (WP_024098974.1, 1510 aa)
  2 L-glutamate + NADP(+) = L-glutamine + 2-oxoglutarate + NADPH + H(+)
- GltB2, Glutamate synthase domain 2 (COG0069; EC 1.4.1.13): GAL_RS16150 (WP_024098631.1, 497 aa), GAL_RS17995 (WP_024098974.1, 1510 aa)
  2 L-glutamate + NADP(+) = L-glutamine + 2-oxoglutarate + NADPH + H(+)
- GltB3, Glutamate synthase domain 3 (COG0070; EC 1.4.1.13): GAL_RS17995 (WP_024098974.1, 1510 aa)
  2 L-glutamate + NADP(+) = L-glutamine + 2-oxoglutarate + NADPH + H(+)
- GltD, NADPH-dependent glutamate synthase small chain (COG0493; EC 1.4.1.13): GAL_RS02525 (WP_024096022.1, 675 aa), GAL_RS10360 (WP_024097534.1, 444 aa), GAL_RS17990 (WP_024098973.1, 481 aa)
  2 L-glutamate + NADP(+) = L-glutamine + 2-oxoglutarate + NADPH + H(+)
